# Protein homeostasis > ubiquitin-proteasome system > N-degron pathways > Ac/N-degron pathway > Doa10 E3 ubiquitin ligase complex

Organism: Sorghum bicolor
Source: MapMan bin assignment (PLAZA 5.0)

Protein homeostasis > ubiquitin-proteasome system > N-degron pathways > Ac/N-degron pathway > Doa10 E3 ubiquitin ligase complex > E3 ubiquitin ligase component Doa10 (1):
LOC8067695

Protein homeostasis > ubiquitin-proteasome system > N-degron pathways > Ac/N-degron pathway > Doa10 E3 ubiquitin ligase complex > E2 ubiquitin-conjugating component Ubc32 (1):
- LOC110431699 (ubiquitin-conjugating enzyme E2 32)

Protein homeostasis > ubiquitin-proteasome system > N-degron pathways > Ac/N-degron pathway > Doa10 E3 ubiquitin ligase complex > E2 ubiquitin-conjugating component Ubc33/34 (1):
LOC8077294

Identifier: 19.2.1.1.1
Parent bin: Protein homeostasis > ubiquitin-proteasome system > N-degron pathways > Ac/N-degron pathway
Child terms with annotated genes: Protein homeostasis > ubiquitin-proteasome system > N-degron pathways > Ac/N-degron pathway > Doa10 E3 ubiquitin ligase complex > E3 ubiquitin ligase component Doa10 (1); Protein homeostasis > ubiquitin-proteasome system > N-degron pathways > Ac/N-degron pathway > Doa10 E3 ubiquitin ligase complex > E2 ubiquitin-conjugating component Ubc32 (1); Protein homeostasis > ubiquitin-proteasome system > N-degron pathways > Ac/N-degron pathway > Doa10 E3 ubiquitin ligase complex > E2 ubiquitin-conjugating component Ubc33/34 (1)
